A KEGG organism pathway
Organism: Peptostreptococcaceae bacterium oral taxon 929 (Prokaryotes > Bacteria > Clostridia > unclassified Peptostreptococcaceae)
The steps and any description are KEGG's general ones. This genome's genes are matched to them by orthology.
Only part of this genome's gene assignments is listed here.

## Reaction sequence 1 (genes listed for only part of it)
Step 1: 5-Phospho-alpha-D-ribose 1-diphosphate + L-Glutamine => 5-Phosphoribosylamine. 5-Phosphoribosylamine + Diphosphate + L-Glutamate <=> L-Glutamine + 5-Phospho-alpha-D-ribose 1-diphosphate + H2O (R01072, EC 2.4.2.14). Catalysed by amidophosphoribosyltransferase: purF (C3V37_03275).
Step 2: 5-Phosphoribosylamine => 5'-Phosphoribosylglycinamide. Reaction R04144.
Step 3: 5'-Phosphoribosylglycinamide => 5'-Phosphoribosyl-N-formylglycinamide. 10-Formyltetrahydrofolate + 5'-Phosphoribosylglycinamide <=> Tetrahydrofolate + 5'-Phosphoribosyl-N-formylglycinamide (R04325, EC 2.1.2.2). Catalysed by phosphoribosylglycinamide formyltransferase 1: C3V37_01665.
Step 4: 5'-Phosphoribosyl-N-formylglycinamide => 2-(Formamido)-N1-(5'-phosphoribosyl)acetamidine. ATP + 5'-Phosphoribosyl-N-formylglycinamide + L-Glutamine + H2O <=> ADP + Orthophosphate + 2-(Formamido)-N1-(5'-phosphoribosyl)acetamidine + L-Glutamate (R04463, EC 6.3.5.3). Catalysed by phosphoribosylformylglycinamidine synthase: C3V37_01565.
Step 5: 2-(Formamido)-N1-(5'-phosphoribosyl)acetamidine => Aminoimidazole ribotide. ATP + 2-(Formamido)-N1-(5'-phosphoribosyl)acetamidine <=> ADP + Orthophosphate + Aminoimidazole ribotide (R04208, EC 6.3.3.1). Catalysed by phosphoribosylformylglycinamidine cyclo-ligase: C3V37_01670.
Step 6: Aminoimidazole ribotide => 5-Carboxyamino-1-(5-phospho-D-ribosyl)imidazole. Reaction R07404.
Step 7: 5-Carboxyamino-1-(5-phospho-D-ribosyl)imidazole <=> 1-(5-Phospho-D-ribosyl)-5-amino-4-imidazolecarboxylate (R07405, EC 5.4.99.18). Catalysed by 5-(carboxyamino)imidazole ribonucleotide mutase: purE (C3V37_01675).
Step 8: 1-(5-Phospho-D-ribosyl)-5-amino-4-imidazolecarboxylate <=> 1-(5'-Phosphoribosyl)-5-amino-4-(N-succinocarboxamide)-imidazole. ATP + 1-(5-Phospho-D-ribosyl)-5-amino-4-imidazolecarboxylate + L-Aspartate <=> ADP + Orthophosphate + 1-(5'-Phosphoribosyl)-5-amino-4-(N-succinocarboxamide)-imidazole (R04591, EC 6.3.2.6). Catalysed by phosphoribosylaminoimidazole-succinocarboxamide synthase: C3V37_03280, C3V37_04275.
Step 9: 1-(5'-Phosphoribosyl)-5-amino-4-(N-succinocarboxamide)-imidazole <=> 1-(5'-Phosphoribosyl)-5-amino-4-imidazolecarboxamide. 1-(5'-Phosphoribosyl)-5-amino-4-(N-succinocarboxamide)-imidazole <=> Fumarate + 1-(5'-Phosphoribosyl)-5-amino-4-imidazolecarboxamide (R04559, EC 4.3.2.2). Catalysed by adenylosuccinate lyase: C3V37_03270.
Step 10: 1-(5'-Phosphoribosyl)-5-amino-4-imidazolecarboxamide => 1-(5'-Phosphoribosyl)-5-formamido-4-imidazolecarboxamide. 10-Formyltetrahydrofolate + 1-(5'-Phosphoribosyl)-5-amino-4-imidazolecarboxamide <=> Tetrahydrofolate + 1-(5'-Phosphoribosyl)-5-formamido-4-imidazolecarboxamide (R04560, EC 2.1.2.3). Catalysed by phosphoribosylaminoimidazolecarboxamide formyltransferase / IMP cyclohydrolase: C3V37_01660.
Step 11: 1-(5'-Phosphoribosyl)-5-formamido-4-imidazolecarboxamide <=> IMP. IMP + H2O <=> 1-(5'-Phosphoribosyl)-5-formamido-4-imidazolecarboxamide (R01127, EC 3.5.4.10). Catalysed by phosphoribosylaminoimidazolecarboxamide formyltransferase / IMP cyclohydrolase: C3V37_01660.

## Reaction sequence 2 (genes listed for only part of it)
Step 1: IMP => Xanthosine 5'-phosphate. IMP + NAD+ + H2O <=> Xanthosine 5'-phosphate + NADH + H+ (R01130, EC 1.1.1.205). Catalysed by IMP dehydrogenase: C3V37_03505.
Step 2: Xanthosine 5'-phosphate => GMP. ATP + Xanthosine 5'-phosphate + Ammonia <=> AMP + Diphosphate + GMP (R01230, EC 6.3.5.2). Catalysed by GMP synthase (glutamine-hydrolysing): C3V37_06985. Alternatively: ATP + Xanthosine 5'-phosphate + L-Glutamine + H2O <=> AMP + Diphosphate + GMP + L-Glutamate (R01231, EC 6.3.5.2). Catalysed by GMP synthase (glutamine-hydrolysing): C3V37_06985.
Step 3: GMP <=> GDP. ATP + GMP <=> ADP + GDP (R00332, EC 2.7.4.8). Catalysed by guanylate kinase: C3V37_02060.
Step 4: GDP <=> GTP. Reaction R00330.

## Reaction sequence 3 (genes listed for only part of it)
Step 1: IMP => N6-(1,2-Dicarboxyethyl)-AMP. GTP + IMP + L-Aspartate <=> GDP + Orthophosphate + N6-(1,2-Dicarboxyethyl)-AMP (R01135, EC 6.3.4.4). Catalysed by adenylosuccinate synthase: C3V37_03265.
Step 2: N6-(1,2-Dicarboxyethyl)-AMP => AMP. N6-(1,2-Dicarboxyethyl)-AMP <=> Fumarate + AMP (R01083, EC 4.3.2.2). Catalysed by adenylosuccinate lyase: C3V37_03270.
Step 3: AMP <=> ADP. ATP + AMP <=> 2 ADP (R00127, EC 2.7.4.3). Catalysed by adenylate kinase: C3V37_03930.
Step 4: ADP <=> ATP. Reaction R00331.

## Further reactions
  Adenosine => Inosine. Adenosine + H2O <=> Inosine + Ammonia (R01560, EC 3.5.4.4). Catalysed by purine-nucleoside/S-methyl-5'-thioadenosine phosphorylase / adenosine deaminase: pgeF (C3V37_05880).
  Inosine <=> Hypoxanthine. Inosine + Orthophosphate <=> Hypoxanthine + alpha-D-Ribose 1-phosphate (R01863, EC 2.4.2.1). Catalysed by purine-nucleoside/S-methyl-5'-thioadenosine phosphorylase / adenosine deaminase: pgeF.
  Guanosine <=> Guanine. Guanosine + Orthophosphate <=> Guanine + alpha-D-Ribose 1-phosphate (R02147, EC 2.4.2.1). Catalysed by purine-nucleoside/S-methyl-5'-thioadenosine phosphorylase / adenosine deaminase: pgeF.
  D-Ribose 5-phosphate => 5-Phospho-alpha-D-ribose 1-diphosphate. ATP + D-Ribose 5-phosphate <=> AMP + 5-Phospho-alpha-D-ribose 1-diphosphate (R01049, EC 2.7.6.1). Catalysed by ribose-phosphate pyrophosphokinase: C3V37_00520.
  1-(5'-Phosphoribosyl)-5-amino-4-imidazolecarboxamide <=> 5-Amino-4-imidazolecarboxyamide. 1-(5'-Phosphoribosyl)-5-amino-4-imidazolecarboxamide + Diphosphate <=> 5-Amino-4-imidazolecarboxyamide + 5-Phospho-alpha-D-ribose 1-diphosphate (R04378, EC 2.4.2.7). Catalysed by adenine phosphoribosyltransferase: C3V37_04780.
  Hypoxanthine => IMP. IMP + Diphosphate <=> Hypoxanthine + 5-Phospho-alpha-D-ribose 1-diphosphate (R01132, EC 2.4.2.8). Catalysed by hypoxanthine phosphoribosyltransferase: hpt (C3V37_02445).
  dAMP <=> dADP. ATP + dAMP <=> ADP + dADP (R01547, EC 2.7.4.3). Catalysed by adenylate kinase: C3V37_03930.
  AMP <=> Adenine. AMP + Diphosphate <=> Adenine + 5-Phospho-alpha-D-ribose 1-diphosphate (R00190, EC 2.4.2.7). Catalysed by adenine phosphoribosyltransferase: C3V37_04780.
  Adenosine <=> Adenine. Adenosine + Orthophosphate <=> Adenine + alpha-D-Ribose 1-phosphate (R01561, EC 2.4.2.1). Catalysed by purine-nucleoside/S-methyl-5'-thioadenosine phosphorylase / adenosine deaminase: pgeF.
  Xanthine => Xanthosine 5'-phosphate. Xanthosine 5'-phosphate + Diphosphate <=> Xanthine + 5-Phospho-alpha-D-ribose 1-diphosphate (R02142, EC 2.4.2.8). Catalysed by hypoxanthine phosphoribosyltransferase: hpt.
  Carbamoyl phosphate => HCO3- + Ammonia. ATP + Ammonia + HCO3- <=> ADP + Carbamoyl phosphate + H2O (R00150, EC 2.7.2.2). Catalysed by carbamate kinase: arcC (C3V37_05935).
  ADP => dADP. dADP + Thioredoxin disulfide + H2O <=> Thioredoxin + ADP (R02017, EC 1.17.4.1). Catalysed by ribonucleoside-diphosphate reductase alpha chain: C3V37_05905.
  ATP => 3',5'-Cyclic AMP. ATP <=> 3',5'-Cyclic AMP + Diphosphate (R00089, EC 4.6.1.1). Catalysed by adenylate cyclase, class 2: C3V37_01590.
  ATP => dATP. ATP + Formate <=> dATP + CO2 + H2O (R11634, EC 1.1.98.6). Catalysed by ribonucleoside-triphosphate reductase (formate): C3V37_04135.
  Guanine => GMP. GMP + Diphosphate <=> Guanine + 5-Phospho-alpha-D-ribose 1-diphosphate (R01229, EC 2.4.2.8). Catalysed by hypoxanthine phosphoribosyltransferase: hpt.
  GDP => dGDP. dGDP + Thioredoxin disulfide + H2O <=> GDP + Thioredoxin (R02019, EC 1.17.4.1). Catalysed by ribonucleoside-diphosphate reductase alpha chain: C3V37_05905.
  dGTP => dGMP. dGTP + H2O <=> dGMP + Diphosphate (R01855, EC 3.6.1.-). Catalysed by XTP/dITP diphosphohydrolase: rdgB (C3V37_07720).
  dGMP <=> dGDP. ATP + dGMP <=> ADP + dGDP (R02090, EC 2.7.4.8). Catalysed by guanylate kinase: C3V37_02060.
  N6-Succino-2-amino-2'-deoxyadenylate => dZMP. N6-Succino-2-amino-2'-deoxyadenylate <=> dZMP + Fumarate (R12851, EC 4.3.2.2). Catalysed by adenylosuccinate lyase: C3V37_03270.
  dZMP => dZDP. dZMP + ATP <=> dZDP + ADP (R12852, EC 2.7.4.8). Catalysed by guanylate kinase: C3V37_02060.
  dGTP => Deoxyguanosine. dGTP + H2O <=> Deoxyguanosine + Triphosphate (R01856, EC 3.1.5.1). Catalysed by dGTPase: C3V37_01440.
  GTP => Guanosine 3'-diphosphate 5'-triphosphate. ATP + GTP <=> AMP + Guanosine 3'-diphosphate 5'-triphosphate (R00429, EC 2.7.6.5). Catalysed by GTP diphosphokinase / guanosine-3',5'-bis(diphosphate) 3'-diphosphatase: C3V37_02160.
  Guanosine 3'-diphosphate 5'-triphosphate <=> Guanosine 3',5'-bis(diphosphate). Guanosine 3'-diphosphate 5'-triphosphate + H2O <=> Guanosine 3',5'-bis(diphosphate) + Orthophosphate (R03409, EC 3.6.1.11, 3.6.1.40). Catalysed by exopolyphosphatase / guanosine-5'-triphosphate,3'-diphosphate pyrophosphatase: C3V37_03135.
  Guanosine 3',5'-bis(diphosphate) <=> GDP. Guanosine 3',5'-bis(diphosphate) + H2O <=> GDP + Diphosphate (R00336, EC 3.1.7.2). Catalysed by GTP diphosphokinase / guanosine-3',5'-bis(diphosphate) 3'-diphosphatase: C3V37_02160.
  GTP => 3',5'-Cyclic GMP. GTP <=> 3',5'-Cyclic GMP + Diphosphate (R00434, EC 4.6.1.1). Catalysed by adenylate cyclase, class 2: C3V37_01590.
  GTP => dGTP. GTP + Formate <=> dGTP + CO2 + H2O (R11633, EC 1.1.98.6). Catalysed by ribonucleoside-triphosphate reductase (formate): C3V37_04135.
  ITP => IMP. ITP + H2O <=> IMP + Diphosphate (R00720, EC 3.6.1.66). Catalysed by XTP/dITP diphosphohydrolase: rdgB.
  ADP-ribose => D-Ribose 5-phosphate. ADP-ribose + H2O <=> AMP + D-Ribose 5-phosphate (R01054, EC 3.6.1.13, 3.6.1.-). Catalysed by ADP-ribose diphosphatase: C3V37_00930.
  alpha-D-Ribose 1-phosphate <=> D-Ribose 5-phosphate (R01057, EC 5.4.2.2). Catalysed by phosphoglucomutase: C3V37_00260.
  XTP => Xanthosine 5'-phosphate. XTP + H2O <=> Xanthosine 5'-phosphate + Diphosphate (R02720, EC 3.6.1.66). Catalysed by XTP/dITP diphosphohydrolase: rdgB.
  dITP => 2'-Deoxyinosine 5'-phosphate. dITP + H2O <=> 2'-Deoxyinosine 5'-phosphate + Diphosphate (R03531, EC 3.6.1.66). Catalysed by XTP/dITP diphosphohydrolase: rdgB.

This pathway is Purine metabolism - Peptostreptococcaceae bacterium oral taxon 929.
KEGG pathway pbq00230
Class: Metabolism > Nucleotide metabolism

## Modules complete in this genome
  PRPP biosynthesis, ribose-5P => PRPP (M00005)
